# Lipid metabolism > galactolipid and sulfolipid biosynthesis > UDP-sulfoquinovose:DAG sulfoquinovosyltransferase

Organism: Lupinus albus
Source: MapMan bin assignment (PLAZA 5.0)

Genes assigned to this bin (3):
- Lalb_Chr03g0043071
- Lalb_Chr13g0291251
- Lalb_Chr07g0193451

Identifier: 5.3.7
Parent bin: Lipid metabolism > galactolipid and sulfolipid biosynthesis
